scopoletin biosynthesis

Organism: Theobroma cacao
Source: CocoaCyc enzyme list, placed on PMN pathways by enzyme name (computationally predicted pathway/genome database)

Identifier: PWY-6792
Pathway class: Coumarins Biosynthesis
Linked pathways: (E)-caffeoyl-CoA -> phenylpropanoid biosynthesis
Evidence in the reference record: experimental
References: PMID 18547395

Summary (from the reference record of this pathway):
Scopoletin (7-hydroxy-6-methoxy coumarin) is a hydroxycoumarin. It is found in a number of plant species including Arabidopsis, cassava, sweet potato, sunflower, cotton and tobacco [PMID 19004461, 18547395]. Scopoletin is thought to be involved in plant defense responses. In tobacco, accumulation of scopoletin was shown to strongly correlate with tobacco mosaic virus-induced localized acquired resistance [PMID 12060240]. Scopoletin was indicated to have many pharmacological effects as well, such as antidepressant [PMID 20599906], anti-arthritic [PMID 21078410], anti-gastro-esophageal inflammatory [PMID 21163341], potential in ameliorate insulin resistance [PMID 20886413], and potential in treatment of hypertriglyceridemia [PMID 17786283]. In addition, it was also shown to have antitermite activity [PMID 20563628]. The biosynthesis pathway leading to scopoletin in plants is still largely unclear. Genetic and biochemical evidence in Arabidopsis supports that, in this plant, scopoletin is derived from feruloyl-CoA, not ferulate [PMID 18547395] as previously thought. A 2-oxoglutarate-dependent dioxygenase is responsible for the ortho-hydroxylation of feruloyl-CoA, an important branch point from lignin biosynthesis. Ortho-hydroxylation of the feruloyl-CoA aromatic ring is followed by trans-cis isomerization of the side chain, and subsequent lactonization to close the ring and yield scopoletin. The mechanism of the E-Z isomerization step in the biosynthesis of coumarins varies between genera or even species, for being either light-dependent photoisomerization or light-independent enzyme catalyzed isomerization [PMID 19004461]. It is not clear what mechanism is involved in the above depicted scopoletin biosynthesis pathway in Arabidopsis.

Steps:
1. S-adenosyl-L-methionine + (E)-caffeoyl-CoA => H+ + feruloyl-CoA + S-adenosyl-L-homocysteine (EC 2.1.1.104; CAFFEOYL-COA-O-METHYLTRANSFERASE-RXN)
   enzyme: caffeoyl-CoA O-methyltransferase, encoded by Thecc.02G103200, Thecc.01G329200, Thecc.09G093800, Thecc.09G093900, Thecc.01G059000, Thecc.02G308300
2. feruloyl-CoA + 2-oxoglutarate + dioxygen => 6'-hydroxyferuloyl-CoA + succinate + CO2 (EC 1.14.11; RXN-12349)
   enzyme: 4-feruloyl 2-hydroxylase, encoded by Thecc.02G209400, Thecc.09G209800, Thecc.07G149400, Thecc.07G149300, Thecc.07G149000, Thecc.07G149600, Thecc.07G149100, Thecc.09G252000, Thecc.05G122700, Thecc.09G209400, Thecc.09G209600, Thecc.08G197200
3. 6'-hydroxyferuloyl-CoA => scopoletin + coenzyme A (RXN-12350; spontaneous)

Genes (18): Thecc.02G103200, Thecc.01G329200, Thecc.09G093800, Thecc.09G093900, Thecc.01G059000, Thecc.02G308300, Thecc.02G209400, Thecc.09G209800, Thecc.07G149400, Thecc.07G149300, Thecc.07G149000, Thecc.07G149600, Thecc.07G149100, Thecc.09G252000, Thecc.05G122700, Thecc.09G209400, Thecc.09G209600, Thecc.08G197200
